N(7)-methylguanine-tRNA biosynthesis in Algoriphagus halophilus

Class: tRNA modification. Proteins placed by automatic annotation (unreviewed entries).

Member: tRNA (guanine(46)-N(7))-methyltransferase (EC 2.1.1.33). Genes: trmB (SAMN05444394_1239, A0A1N6DPU1)
  guanosine(46) in tRNA + S-adenosyl-L-methionine = N(7)-methylguanosine(46) in tRNA + S-adenosyl-L-homocysteine [RHEA:42708]
